IMP biosynthesis via de novo pathway in Hypholoma sublateritium FD-334 SS-4

Class: Purine metabolism. Proteins placed by automatic annotation (unreviewed entries).

Sub-pathway: 5-amino-1-(5-phospho-D-ribosyl)imidazole from N(2)-formyl-N(1)-(5-phospho-D-ribosyl)glycinamide
Step 1 of 2: phosphoribosylformylglycinamidine synthase (EC 6.3.5.3). Genes: HYPSUDRAFT_366615 (A0A0D2LX83)
  N(2)-formyl-N(1)-(5-phospho-beta-D-ribosyl)glycinamide + L-glutamine + ATP + H2O = 2-formamido-N(1)-(5-O-phospho-beta-D-ribosyl)acetamidine + L-glutamate + ADP + phosphate + H(+) [RHEA:17129]
Step 2 of 2: phosphoribosylformylglycinamidine cyclo-ligase (EC 6.3.3.1); phosphoribosylamine--glycine ligase (EC 6.3.4.13). Genes: HYPSUDRAFT_199510 (A0A0D2LEA4)
  2-formamido-N(1)-(5-O-phospho-beta-D-ribosyl)acetamidine + ATP = 5-amino-1-(5-phospho-beta-D-ribosyl)imidazole + ADP + phosphate + H(+) [RHEA:23032]
  5-phospho-beta-D-ribosylamine + glycine + ATP = N(1)-(5-phospho-beta-D-ribosyl)glycinamide + ADP + phosphate + H(+) [RHEA:17453]

Sub-pathway: 5-amino-1-(5-phospho-D-ribosyl)imidazole-4-carboxylate from 5-amino-1-(5-phospho-D-ribosyl)imidazole (carboxylase route)
Step 1 of 1: phosphoribosylaminoimidazole carboxylase (EC 4.1.1.21). Genes: HYPSUDRAFT_205562 (A0A0D2KUC5)
  5-amino-1-(5-phospho-D-ribosyl)imidazole-4-carboxylate + H(+) = 5-amino-1-(5-phospho-beta-D-ribosyl)imidazole + CO2 [RHEA:10792]

Sub-pathway: 5-amino-1-(5-phospho-D-ribosyl)imidazole-4-carboxamide from 5-amino-1-(5-phospho-D-ribosyl)imidazole-4-carboxylate
Step 2 of 2: adenylosuccinate lyase (EC 4.3.2.2). Genes: HYPSUDRAFT_40695 (A0A0D2MG98)
  N(6)-(1,2-dicarboxyethyl)-AMP = fumarate + AMP [RHEA:16853]
  (2S)-2-[5-amino-1-(5-phospho-beta-D-ribosyl)imidazole-4-carboxamido]succinate = 5-amino-1-(5-phospho-beta-D-ribosyl)imidazole-4-carboxamide + fumarate [RHEA:23920]

Sub-pathway: IMP from 5-formamido-1-(5-phospho-D-ribosyl)imidazole-4-carboxamide
Step 1 of 1: IMP cyclohydrolase (EC 3.5.4.10); phosphoribosylaminoimidazolecarboxamide formyltransferase (EC 2.1.2.3). Genes: HYPSUDRAFT_34193 (A0A0D2LJR3)
  IMP + H2O = 5-formamido-1-(5-phospho-D-ribosyl)imidazole-4-carboxamide [RHEA:18445]
  (6R)-10-formyltetrahydrofolate + 5-amino-1-(5-phospho-beta-D-ribosyl)imidazole-4-carboxamide = 5-formamido-1-(5-phospho-D-ribosyl)imidazole-4-carboxamide + (6S)-5,6,7,8-tetrahydrofolate [RHEA:22192]

Sub-pathway: N(1)-(5-phospho-D-ribosyl)glycinamide from 5-phospho-alpha-D-ribose 1-diphosphate
Step 1 of 2: amidophosphoribosyltransferase (EC 2.4.2.14). Genes: HYPSUDRAFT_63295 (A0A0D2LHD1)
  5-phospho-beta-D-ribosylamine + L-glutamate + diphosphate = 5-phospho-alpha-D-ribose 1-diphosphate + L-glutamine + H2O [RHEA:14905]

Not placed at a step:
Other members. Genes: HYPSUDRAFT_152319 (A0A0D2N737), HYPSUDRAFT_34599 (A0A0D2Q989)
